Glycine biosynthesis in Sphingomonas crocodyli

Class: Amino-acid biosynthesis. Proteins placed by automatic annotation (unreviewed entries).

Sub-pathway: glycine from L-serine
Step 1 of 1: glycine hydroxymethyltransferase (EC 2.1.2.1). Genes: glyA (EOD43_21050, A0A437LWV5)
  (6R)-5,10-methylene-5,6,7,8-tetrahydrofolate + glycine + H2O = (6S)-5,6,7,8-tetrahydrofolate + L-serine [RHEA:15481]
